L-histidine degradation into L-glutamate in Callithrix jacchus

Class: Amino-acid degradation. Proteins placed by automatic annotation (unreviewed entries).

Sub-pathway: N-formimidoyl-L-glutamate from L-histidine
Step 1 of 3: histidine ammonia-lyase (EC 4.3.1.3). Genes: HAL (F6Y0Y6)
  L-histidine = trans-urocanate + NH4(+) [RHEA:21232]
Step 2 of 3: urocanate hydratase (EC 4.2.1.49). Genes: UROC1 (F6S143)
  4-imidazolone-5-propanoate = trans-urocanate + H2O [RHEA:13101]
Step 3 of 3: imidazolonepropionase (EC 3.5.2.7). Genes: AMDHD1 (F6XZE4)
  4-imidazolone-5-propanoate + H2O = N-formimidoyl-L-glutamate [RHEA:23660]

Not placed at a step:
Other members. Genes: FTCD (A0A8I3WR53), HAL (A0ACM8QUB8)
